Organism: Micromonospora rosaria. Proteins placed by automatic annotation (unreviewed entries).

Sub-pathway: 7,8-diaminononanoate from 8-amino-7-oxononanoate (SAM route)
Step 1 of 1: adenosylmethionine--8-amino-7-oxononanoate transaminase (EC 2.6.1.62). Genes: AWW66_30785 (A0A136PIN4)
  (8S)-8-amino-7-oxononanoate + S-adenosyl-L-methionine = S-adenosyl-4-methylsulfanyl-2-oxobutanoate + (7R,8S)-7,8-diammoniononanoate [RHEA:16861]

Sub-pathway: biotin from 7,8-diaminononanoate
Step 1 of 2: dethiobiotin synthase (EC 6.3.3.3). Genes: bioD (AWW66_31355, A0A136PIE2)
  (7R,8S)-7,8-diammoniononanoate + CO2 + ATP = (4R,5S)-dethiobiotin + ADP + phosphate + 3 H(+) [RHEA:15805]
Step 2 of 2: biotin synthase (EC 2.8.1.6). Genes: bioB (AWW66_25410, A0A136PLH6)
  (4R,5S)-dethiobiotin + (sulfur carrier)-SH + 2 reduced [2Fe-2S]-[ferredoxin] + 2 S-adenosyl-L-methionine = (sulfur carrier)-H + biotin + 2 5'-deoxyadenosine + 2 L-methionine + 2 oxidized [2Fe-2S]-[ferredoxin] [RHEA:22060]

Pathway: biotin biosynthesis (cofactor biosynthesis) in Micromonospora rosaria.
